MapMan bin: Chromatin organisation > DNA methylation > cytosine methylation reader activities > methylation reader (MBD10-11)
Species: Sorghum bicolor
Database: MapMan bin assignment (PLAZA 5.0)
Identifier: 12.5.4.3
Parent bin: Chromatin organisation > DNA methylation > cytosine methylation reader activities

Genes assigned to this bin (2):
- LOC8071488 (methyl-CpG-binding domain-containing protein 10)
- LOC8057231 (methyl-CpG-binding domain-containing protein 11)
